Choline biosynthesis III

Organism: Oryza sativa Indica Group
Source: Plant Reactome R-OSI-1119276; GO: choline biosynthetic process (GO:0042425)

Inferred computationally, by protein orthology, from the curated rice pathway; names of forms and residue numbers follow that pathway's proteins.

Part of: Fatty acid and lipid metabolism

Steps in order:

(1) phosphoryl-choline+CTP->CDP-choline+diphosphate
Equation: ChoP + CTP => CDP-Cho + PPi
Compartment: cytosol
Catalyst: choline-phosphate cytidylyltransferase, choline-phosphate cytidylyltransferase activity (EC 2.7.7.15)
Where:
  ChoP = phosphocholine
  CDP-Cho = CDP-choline
  choline-phosphate cytidylyltransferase = any of BGIOSGA007638, BGIOSGA031328, BGIOSGA027606
Follows, from another pathway: Choline biosynthesis I
Leads to: step 2

(2) CDP-choline+1,2-diacylglycerol->phosphatidylcholine+CMP
Equation: DAG + CDP-Cho => PC + CMP
Compartment: cytosol
Catalyst: Diacylglycerol cholinephosphotransferase, diacylglycerol cholinephosphotransferase activity (EC 2.7.8.2)
Where:
  DAG = 1,2-diacyl-sn-glycerol
  PC = 1,2-diacyl-sn-glycero-3-phosphocholine
  CMP = cytidine 5'-monophosphate(2-)
  Diacylglycerol cholinephosphotransferase = any of BGIOSGA007401, BGIOSGA021704
Leads to: step 3

(3) phosphatidylcholine+H2O->choline+1,2-diacylglycerol-3-phosphate
Equation: PC [cytosol] + H2O => PA [cytosol] + Cho [cytosol]
Catalyst: phospholipase D [cytosol], D-type glycerophospholipase activity (EC 3.1.4.4)
Where:
  PA = phosphatidate(2-)
  Cho = choline
  phospholipase D = any of BGIOSGA031184, BGIOSGA023223, BGIOSGA018725, BGIOSGA011568, BGIOSGA012793, BGIOSGA024503, BGIOSGA029748, BGIOSGA020921, BGIOSGA023222, BGIOSGA031524, BGIOSGA002291

Participating genes (16): BGIOSGA002291, BGIOSGA007401, BGIOSGA007638, BGIOSGA011568, BGIOSGA012793, BGIOSGA018725, BGIOSGA020921, BGIOSGA021704, BGIOSGA023222, BGIOSGA023223, BGIOSGA024503, BGIOSGA027606, BGIOSGA029748, BGIOSGA031184, BGIOSGA031328, BGIOSGA031524